# Predicted complex HBE1-HBG1-TTC19
Organism: Homo sapiens
Complex Portal accession: CPX-14647

Components:
- HBE1 (Hemoglobin subunit epsilon, UniProt P02100)
- HBG1 (Hemoglobin subunit gamma-1, UniProt P69891)
- TTC19 (Tetratricopeptide repeat protein 19, mitochondrial, UniProt Q6DKK2)

hu.MAP: huMAP3_13733.1
Evidence: machine learning method evidence used in automatic assertion (ECO:0008004)